Cofactor and Prosthetic Group Biosynthesis in Acholeplasma hippikon ATCC 29725
Subsystem of EMBL GEMs Acholeplasma hippikon ATCC 29725, a genome-scale metabolic model of Acholeplasma hippikon ATCC 29725. It holds 43 reactions and 24 genes.
The model file names no subsystems; reactions are grouped by the subsystem or pathway that their identifiers have in BiGG, VMH, KEGG or MetaCyc, so a group may be only a fragment of its pathway.

reaction | equation | compartment | EC | gene rule | PMID
Acyl-carrier protein synthase | Apoprotein + CoA -> Acyl carrier protein + H+ + Adenosine 3',5'-bisphosphate | cytosol | 2.7.8.7 | WP_084145296.1 | -
Biotin synthase (ala-L producing) | L-Cysteine + Dethiobiotin -> L-Alanine + Biotin + 2 H+ | cytosol | - | - | -
Alanine transaminase | L-Alanine + Pyridoxal 5'-phosphate -> Pyridoxamine 5'-phosphate + Pyruvate | cytosol | - | WP_035369915.1 | -
Pyridoxamine 5'-phosphate oxidase | H2O + O2 + Pyridoxamine 5'-phosphate -> Hydrogen peroxide + Ammonium + Pyridoxal 5'-phosphate | cytosol | 1.4.3.5 | - | -
D-alanine transaminase | D-Alanine + Pyridoxal 5'-phosphate -> Pyridoxamine 5'-phosphate + Pyruvate | cytosol | - | WP_035369915.1 | -
Pyridoxal 5-phosphate phosphatase | H2O + Pyridoxal 5'-phosphate -> Phosphate + Pyridoxal | cytosol | 3.1.3.74 | WP_035368183.1 or WP_084145177.1 | -
Pyridoxal kinase | ATP + Pyridoxal -> ADP + H+ + Pyridoxal 5'-phosphate | cytosol | 2.7.1.35 | - | -
Biotin synthase | Dethiobiotin + 2 Sulfur <-> Biotin + Hydrogen sulfide | cytosol | 2.8.1.6 | - | -
3,4-Dihydroxy-2-butanone-4-phosphate synthase | D-Ribulose 5-phosphate -> 3,4-dihydroxy-2-butanone 4-phosphate + Formate + H+ | cytosol | 4.1.99.12 | WP_035368188.1 | -
Riboflavin synthase | 4-(1-D-Ribitylamino)-5-aminouracil + 3,4-dihydroxy-2-butanone 4-phosphate -> 6,7-Dimethyl-8-(1-D-ribityl)lumazine + 2 H2O + Phosphate | cytosol | 2.5.1.78 | - | -
Riboflavin synthase | 2 6,7-Dimethyl-8-(1-D-ribityl)lumazine -> 4-(1-D-Ribitylamino)-5-aminouracil + Riboflavin | cytosol | 2.5.1.9 | - | -
Riboflavin kinase | ATP + Riboflavin -> ADP + FMN + H+ | cytosol | 2.7.1.26 | WP_051659030.1 | -
FMN adenylyltransferase | ATP + FMN + H+ -> FAD + Diphosphate | cytosol | 2.7.7.2 | WP_051659030.1 | -
FMN reductase | FMN + H+ + NADH -> Reduced FMN + NAD+ | cytosol | 1.5.1.42 | WP_035369380.1 | -
Dihydrofolate reductase | 7,8-Dihydrofolate + H+ + NADPH <-> NADP+ + 5,6,7,8-Tetrahydrofolate | cytosol | 1.5.1.3 | WP_035369539.1 | -
Glutathione oxidoreductase | Oxidized glutathione + H+ + NADPH <-> 2 Reduced glutathione + NADP+ | cytosol | 1.8.1.7 | - | -
GTP cyclohydrolase II (25drapp) | GTP + 3 H2O -> 2,5-Diamino-6-(ribosylamino)-4-(3H)-pyrimidinone 5'-phosphate + Formate + 2 H+ + Diphosphate | cytosol | 3.5.4.25 | WP_035368188.1 | -
Diaminohydroxyphosphoribosylaminopryrimidine deaminase (25drapp) | 2,5-Diamino-6-(ribosylamino)-4-(3H)-pyrimidinone 5'-phosphate + H+ + H2O -> 5-Amino-6-(5'-phosphoribosylamino)uracil + Ammonium | cytosol | 3.5.4.26 | - | -
5-amino-6-(5-phosphoribosylamino)uracil reductase | 5-Amino-6-(5'-phosphoribosylamino)uracil + H+ + NADPH -> 5-Amino-6-(5'-phosphoribitylamino)uracil + NADP+ | cytosol | 1.1.1.193 | - | -
Pyrimidine phosphatase | 5-Amino-6-(5'-phosphoribitylamino)uracil + H2O -> 4-(1-D-Ribitylamino)-5-aminouracil + Phosphate | cytosol | 3.1.3.- | - | -
GTP diphosphokinase | ATP + GTP -> AMP + Guanosine 3'-diphosphate 5'-triphosphate + H+ | cytosol | 2.7.6.5 | WP_035369385.1 | -
Guanosine-5'-triphosphate,3'-diphosphate diphosphatase | Guanosine 3'-diphosphate 5'-triphosphate + H2O -> H+ + Phosphate + Guanosine 3',5'-bis(diphosphate) | cytosol | 3.6.1.40 | WP_084145068.1 | -
Guanosine-3',5'-bis(diphosphate) 3'-diphosphatase | H2O + Guanosine 3',5'-bis(diphosphate) -> GDP + Diphosphate | cytosol | 3.1.7.2 | - | -
Isopentenyl-diphosphate D-isomerase | Isopentenyl diphosphate <-> Dimethylallyl diphosphate | cytosol | 5.3.3.2 | WP_084145209.1 | -
Dimethylallyltranstransferase | Dimethylallyl diphosphate + Isopentenyl diphosphate -> Geranyl diphosphate + Diphosphate | cytosol | 2.5.1.1 | - | -
Geranyltranstransferase | Geranyl diphosphate + Isopentenyl diphosphate -> Farnesyl diphosphate + Diphosphate | cytosol | 2.5.1.10 | WP_035369660.1 | -
Octaprenyl pyrophosphate synthase | Farnesyl diphosphate + 5 Isopentenyl diphosphate -> All-trans-Octaprenyl diphosphate + 5 Diphosphate | cytosol | 2.5.1.90 | - | -
1,4-dihydroxy-2-naphthoate octaprenyltransferase | 1,4-Dihydroxy-2-naphthoate + H+ + All-trans-Octaprenyl diphosphate -> 2-Demethylmenaquinol 8 + CO2 + Diphosphate | cytosol | 2.5.1.74 | - | -
S-adenosylmethione:2-demthylmenaquinole methyltransferase (menaquinone 8) | 2-Demethylmenaquinol 8 + S-Adenosyl-L-methionine -> S-Adenosyl-L-homocysteine + H+ + Menaquinol 8 | cytosol | 2.1.1.163 | - | -
Undecaprenyl diphosphate synthase | Farnesyl diphosphate + 8 Isopentenyl diphosphate -> 8 Diphosphate + Undecaprenyl diphosphate | cytosol | 2.5.1, 2.5.1.31, 2.5.1. | WP_035369978.1 | -
NAD diphosphatase | H2O + NAD+ -> AMP + 2 H+ + NMN | cytosol | 3.6.1.9 | WP_035368164.1 or WP_035370062.1 | -
Nicotinamide-nucleotide adenylyltransferase | ATP + H+ + NMN -> NAD+ + Diphosphate | cytosol | 2.7.7.18 | WP_035369714.1 | -
NAD synthase (nh3) | ATP + Deamino-NAD+ + Ammonium -> AMP + H+ + NAD+ + Diphosphate | cytosol | 6.3.1.5 | WP_035369716.1 | -
Nicotinamidase | H2O + Nicotinamide -> Nicotinate + Ammonium | cytosol | 3.5.1.19 | WP_084145166.1 | -
Naphthoate synthase | O-Succinylbenzoyl-CoA -> CoA + 1,4-Dihydroxy-2-naphthoate | cytosol | 4.1.3.36 | - | -
Pantothenate kinase | ATP + (R)-Pantothenate -> D-4'-Phosphopantothenate + ADP + H+ | cytosol | 2.7.1.33 | WP_035368303.1 or WP_035369364.1 | -
Phosphopantothenoylcysteine decarboxylase | N-((R)-4-Phosphopantothenoyl)-L-cysteine + H+ -> CO2 + Pantetheine 4'-phosphate | cytosol | 4.1.1.36 | - | -
Pantetheine-phosphate adenylyltransferase | ATP + H+ + Pantetheine 4'-phosphate -> Dephospho-CoA + Diphosphate | cytosol | 2.7.7.3 | WP_084145050.1 | -
Dephospho-CoA kinase | ATP + Dephospho-CoA -> ADP + CoA + H+ | cytosol | 2.7.1.24 | - | -
Ribosylnicotinamide kinase | ATP + N Ribosylnicotinamide C11H15N2O5 -> ADP + H+ + NMN | cytosol | 2.7.1.22 | WP_035369776.1 | -
Acidphosphatase | 2 H2O + Thiamine diphosphate -> H+ + 2 Phosphate + Thiamin | cytosol | 3.1.3.2 | WP_051658950.1 | -
Thiamine kinase | ATP + Thiamin -> ADP + H+ + Thiamin monophosphate | cytosol | 2.7.1.89 | - | -
Thiamine-phosphate kinase | ATP + Thiamin monophosphate -> ADP + Thiamine diphosphate | cytosol | 2.7.4.16 | WP_051659078.1 | -